Thiamine biosynthesis in Leadbetterella byssophila DSM 17132

Genome GCF_000166395.1 (Bacteroidota); 5 of 11 orthologous groups present.

- ThiD, Hydroxymethylpyrimidine/phosphomethylpyrimidine kinase (COG0351; EC 2.7.1.49;EC 2.7.4.7): LBYS_RS01890 (WP_013407214.1, 275 aa)
- ThiE, Thiamine monophosphate synthase (COG0352; EC 2.5.1.3): LBYS_RS01895 (WP_013407215.1, 201 aa)
- ThiL, Thiamine monophosphate kinase (COG0611; EC 2.7.4.16): LBYS_RS06965 (WP_013408164.1, 335 aa)
- ThiM, Hydroxyethylthiazole kinase (COG2145; EC 2.7.1.50): LBYS_RS01900 (WP_013407216.1, 263 aa)
- ThiN, Thiamine pyrophosphokinase (COG1564; EC 2.7.6.2): LBYS_RS10740 (WP_013408903.1, 222 aa)
Not found in this genome: ThiC (COG0422), ThiS (COG2104), ThiI (COG0301), ThiG (COG2022), ThiH (COG1060), ThiR (COG1992)
